Mycolic acid biosynthesis in Micromonospora krabiensis

Class: Lipid metabolism. Proteins placed by automatic annotation (unreviewed entries).

Member: enoyl-[acyl-carrier-protein] reductase (NADH) (EC 1.3.1.9). Genes: GA0070620_6362 (A0A1C3NDY5)
  a 2,3-saturated acyl-[ACP] + NAD(+) = a (2E)-enoyl-[ACP] + NADH + H(+) [RHEA:10240]
